# Gpr39
Organism: Rattus norvegicus (translated from human by orthology)
Evidence: text mining, prediction, high-throughput screens or automatic expansion of pathway diagrams; not curated as such by hand
Identifier: A0A8J8Y1V6

Text-mined or predicted regulation:
1. Transcription factors without a cited paper, each regulates transcription of Gpr39: A0A8I5ZMQ8, Egr1, Esr1, Foxa1, Gata3, Spi1, Tfap2c, Tp53 [PAZAR, DoRothEA confidence D]; Grhl2 [ReMap, DoRothEA confidence D]; Hnf1b [HOCOMOCO, JASPAR, ReMap, DoRothEA confidence C]